Carbohydrate-active enzymes of one genome, by CAZy family (locus or protein name [GenBank protein]).
Glycoside Hydrolases (GH) in 269 proteins; GlycosylTransferases (GT) in 105 proteins; Polysaccharide Lyases (PL) in 7 proteins; Carbohydrate Esterases (CE) in 47 proteins; Auxiliary Activitys (AA) in 97 proteins; Carbohydrate-Binding Modules (CBM) in 79 proteins

GH1
  MG10189.4 [XP_365969.1]
  MG09738.4 [XP_364893.1]
GH2
  MG05890.4 [XP_369574.1]
  MG05864.4 [XP_369600.1]
  MG00583.4 [XP_368661.1]
  MG09664.4 [XP_364819.1]
  MG08964.4 [XP_364119.1]
  MGG_13801 [XP_003710906.1]
  MGG_01178 [XP_003714062.1]
  MGG_13610 [XP_003717495.1]
GH3
  β-glucosidase (MoCel3B;MG03508.4) [XP_360965.1]
  MG10038.4 [XP_365193.1]
  MG08250.4 (fragment) [XP_362798.1]
  MG10167.4 [XP_365947.1]
  β-glucosidase (MoCel3A;MG09353.4) [XP_364573.1]
  MG08985.4 [XP_364140.1]
  MG08123.4 [XP_362540.1]
  MG09272.4 (MoCel3F) [XP_364427.1]
  MG01396.4 (MoCel3D) [XP_363470.1]
  MGG_00621 [XP_003718403.1]
  MGG_12489 [XP_003715843.1]
  MGG_11210 [XP_003714391.1]
  MGG_08583 [XP_003716109.1]
  MGG_01912 [XP_003719348.1]
  MGG_05599 [XP_003710480.1]
  MGG_01885 [XP_003714903.1]
  MGG_14903 (fragment) [XP_003719616.1]
  MGG_07634 (fragment) [XP_003711559.1]
GH5
  MG07846.4 (fragment) [XP_367942.1]
  MG05844.4 [XP_369620.1]
  MG06512.4 [XP_369997.1]
  MG00319.4 [XP_368925.1]
  MG00530.4 [XP_368714.1]
  MG00882.4 [XP_368362.1]
  MG03374.4 [XP_360831.1]
  MG05381.4 [XP_360006.1]
  MG09342.4 (fragment) [XP_364584.1]
  MG09433.4 [XP_364493.1]
  MGG_06402 [XP_003717168.1]
  MGG_10423 [XP_003719440.1]
GH6
  MG07908.4 [XP_368004.1]
  MG04499.4 [XP_362054.1]
GH7
  MG06834.4 [XP_370337.1]
  MG07809.4 [XP_003713026.1]
  MG06663.4 [XP_370166.1]
  cellobiohydrolase (MG10712.4) [XP_367082.1]
  endo-β-1,3/1,4-glucanase / endotransglucosylase (Egl1;ETG;MoCel7B;MGG_02532;MG02532.4) [XP_003721274.1]
  MGG_14954 [XP_003720295.1]
GH10
  endo-β-1,4-xylanase (Xyl5;MG05464.4) [AAN60060.1]
  MG07868.4 (Xyl6) [XP_367964.1]
  MG01542.4 (Xyl2) [XP_363616.1]
  MGG_14243 [XP_003717727.1]
GH10+CBM1
  MG09792.4 [XP_364947.1]
GH11
  endo-β-1,4-xylanase (Xyl4; MG08424.4) [AAB06573.2]
  MG07955.4 (Xyl1) [XP_368051.1]
  MG06593.4 [XP_370078.1]
  MG08401.4 [XP_362648.1]
  MG08331.4 (Xyl3) [XP_362717.1]
GH12
  endo-β-1,3-1,4-glucanase (MoCel12A;MG00677.4) [XP_368567.1]
  endo-β-1,3-1,4-glucanase (MoCel12B;MG08537.4) [XP_362900.1]
GH12+CBM1
  endo-xyloglucanase (MoCel12C;MG10972.4) [XP_361895.1]
GH13
  MG07547.4 [XP_367636.1]
  MG03287.4 [XP_360744.1]
  MG09640.4 [XP_364795.1]
  MGG_12595 [XP_003720977.1]
  MGG_09642 [XP_003721441.1]
  MGCH7_ch7g964 [EAQ71557.1]
GH13+CBM20
  MG10209.4 [XP_365989.1]
GH13+GH133
  MG00063.4 [XP_369181.1]
  MGG_00063 [EHA49494.1]
GH13+GT5
  α-1,3-glucan synthase (Ags1;MgAGS1;MG09639;MGG_09639) [EAA48102.1]
GH15
  MG01264.4 [XP_363338.1]
GH15+CBM20
  glucoamylase (Sga1; ScSGA1; MGG_01096; MG01096.4) (vacuolar) [XP_368148.1]
GH16
  MG07473.4 [XP_367562.1]
  MG07306.4 [XP_367381.1]
  MG06493.4 [XP_369978.1]
  MG07715.4 [XP_367811.1]
  MG00592.4 [XP_368652.1]
  MG03315.4 [XP_360772.1]
  MG00374.4 [XP_368870.1]
  MG09733.4 (fragment) [XP_364888.1]
  MG10475.4 [XP_366256.1]
  MG09918.4 [XP_365073.1]
  MG08823.4 [XP_363978.1]
  MGG_09861 [XP_003720374.1]
  MGG_13777 [XP_003710831.1]
  MGG_12652 [XP_003721196.1]
  MGCH7_ch7g286 [EAQ70879.1]
GH16+CBM18+CBM18+CBM18
  MG10431.4 [XP_366212.1]
GH17
  MG04689.4 [XP_362244.1]
  MG04582.4 [XP_362137.1]
  MG10400.4 [XP_366181.1]
  MG09619.4 [XP_364774.1]
  MGG_00863 [XP_003718109.1]
  MGG_10591 [XP_003721355.1]
  MGG_06023 [EHA52064.1]
GH18
  MG07927.4 [XP_368023.1]
  MG00086.4 [XP_369158.1]
  MG04732.4 [XP_362287.1]
  MG04073.4 [XP_361599.1]
  MG05533.4 [XP_360159.1]
  MG08054.4 (probable fragment) [XP_362471.1]
  MG01876.4 [XP_363950.1]
  MG08458.4 [XP_362979.1]
  MGG_11231 [XP_003714255.1]
  MGG_01247 [XP_003714154.1]
  MGG_17552 (fragment) [XP_003719137.1]
GH18+CBM1
  MGG_10333 [XP_003720485.1]
  MGG_10333 (fragment) [XP_003720484.1]
GH18+CBM18
  MG06594.4 [XP_370079.1]
  MG03599.4 [XP_361056.1]
GH20
  MG07601.4 [XP_367690.1]
  MG09922.4 [XP_365077.1]
  MGG_12291 [XP_003715093.1]
GH24
  MG10631.4 [XP_366413.1]
GH27
  MG09805.4 [XP_364960.1]
  MGG_11374 [XP_003713653.1]
GH27+CBM1+CEnc
  MG09989.4 [XP_365144.1]
GH27+CBM35
  MGG_16425 [XP_003710505.1]
GH28
  MG08938.4 (Mdg1;MGG_08938.5) [XP_364093.1]
  MG09608.4 [XP_364763.1]
  MGG_08752 [XP_003719232.1]
  MGCH7_ch7g940 (fragment) [EAQ71533.1]
GH29
  MG06780.4 [XP_370283.1]
  MG00316.4 [XP_368928.1]
  MG03257.4 [XP_360714.1]
  MGG_00042 [XP_003719101.1]
GH30
  MG02126.4 [XP_365424.1]
GH31
  MG09757.4 [XP_364912.1]
  MG02096.4 [XP_365394.1]
  MG09601.4 [XP_364756.1]
  MG08623.4 [XP_363039.1]
  MGG_10662 [XP_003710096.1]
  MGG_11536 [XP_003718391.1]
GH32
  MG05785.4 [XP_369679.1]
  MG07837.4 [XP_367933.1]
  MG10767.4 (probable fragment) [XP_360455.1]
  MG02507.4 [XP_365805.1]
  MGG_10748 [XP_003713283.1]
GH36
  MGG_03601 [XP_003716304.1]
GH37
  neutral trehalase (NTH1;MG09471.4) [EAA53721.1]
  MGG_01261 [XP_003714173.1]
GH38
  α-mannosidase (MG04464.4) (vacuolar) [EAA50705.1]
  MGG_12735 [XP_003716692.1]
GH39
  MG09606.4 [XP_364761.1]
  MGCH7_ch7g33 [EAQ70626.1]
GH43
  MG02373.4 [XP_365671.1]
  MG07520.4 [XP_367609.1]
  MG04922.4 [XP_359855.1]
  MG00570.4 [XP_368674.1]
  MG02911.4 [XP_366835.1]
  MG09223.4 [XP_364378.1]
  MG09147.4 [XP_364302.1]
  MGG_09148 [XP_003711237.1]
GH43+CBM35
  MG03844.4 [XP_361370.1]
  MGG_00574 [XP_003718471.1]
GH43+CBM42
  α-L-arabinofuranosidase B (AbfB;MoAbfB;MG06843;MGG_06843( [XP_370346.1]
GH43+CBM6
  MG08496.4 [XP_362941.1]
GH43+CBM6+CBM1
  MG10621.4 [XP_366403.1]
GH43+CBM66
  MG04376.4 [XP_361931.1]
GH43+CBM91
  MG10628.4 [XP_366410.1]
  MGG_05479 [XP_003710344.1]
GH43+GH43
  MG09098.4 [XP_364253.1]
GH45
  MGG_01328 [XP_003714252.1]
GH47
  MG07666.4 [EAA53389.1]
  MG01314.4 [EAA55663.1]
  α-1,2-mannosidase (MG00994.4;MGG_00994.6) [EDK02328.1]
  MG00667.4 [XP_368577.1]
  MGG_11475 [XP_003718084.1]
  MGG_00084 [XP_003719054.1]
  MGG_16202 [XP_003709614.1]
  MGG_11599 [XP_003718767.1]
  MGG_11408 [XP_003713459.1]
GH51
  MG05809.4 [EAA52681.1]
  MG01147.4 [EAA49489.1]
  MGG_01389 [XP_003714332.1]
GH53
  MG09726.4 [EAA49735.1]
GH54+CBM42
  MG06009.4 [EAA52881.1]
GH55
  MG00659.4 [EAA49001.1]
  MG00263.4 [EAA48605.1]
  MG09995.4 [EAA49831.1]
  MGG_14087 [XP_003713333.1]
  MGG_00714 (fragment) [XP_003718292.1]
  MGG_00554 (fragment) [XP_003718496.1]
  MGG_16973 (short fragment) [XP_003713193.1]
GH62
  MG09095.4 [EAA47965.1]
GH62+CBM1
  MG09036.4 [EAA47906.1]
  MGG_15968 [XP_003715855.1]
  MGG_14726 [XP_003719143.1]
GH63
  MG04045.4 [EAA50286.1]
  MGG_09721 [XP_003717630.1]
GH64
  β-1,3-glucanase B (MoGluB; MGG_00375; MG00375.4) [XP_003718704.1]
  MGG_12006 [XP_003720252.1]
GH67
  MG07646.4 [EAA53369.1]
GH71
  MGG_12678 [XP_003721298.1]
GH72
  MG06722.4 [EAA55065.1]
  MG07331.4 [EAA56976.1]
  MGG_03208 [XP_003716774.1]
GH72+CBM43
  MG08370.4 [EAA57400.1]
  MGG_11861 [XP_003709494.1]
GH74+GH36
  MG00582.4 [EAA48924.1]
GH75
  MGG_07656 [XP_003711590.1]
GH76
  MG04015.4 [EAA50256.1]
  MG01418.4 [EAA55767.1]
  MGG_00951 [XP_003717998.1]
  MGG_07101 [XP_003715295.1]
  MGG_13455 [XP_003711626.1]
  MGG_04765 [XP_003710782.1]
  MGCH7_ch7g546 [EAQ71139.1]
GH78
  MG02192.4 [XP_365490.1]
  MGG_05246 [XP_003712802.1]
  MGG_12880 [XP_003717360.1]
GH79
  MG05954.4 (MGG_05954) [EDJ96432.1]
  MGG_08057 [XP_003715009.1]
GH81
  MG05489.4 [EAA54697.1]
  MGG_01001 [XP_003717944.1]
GH88
  MG05614.4 [EAA54823.1]
GH92
  MG03351.4 [EAA51756.1]
  MG07146.4 [EAA56791.1]
  MG08274.4 [EAA57305.1]
  MG00296.4 [EAA48638.1]
  MG00695.4 [EAA49037.1]
  MGG_00088 (fragment) [XP_003719047.1]
GH93
  MG01402.4 [EAA55751.1]
GH94
  MG06545.4 [EAA56574.1]
GH95
  MGG_00050 [XP_003719093.1]
GH105
  MG02340.4 [XP_365638.1]
  MG04305.4 [XP_361831.1]
  MG10285.4 [XP_366065.1]
  MGG_17864 [XP_003720552.1]
GH114
  MGG_05442 (fragment) [EDK06113.1]
GH115
  MGG_08014 [EDK03476.1]
  MGG_03407 [XP_003716533.1]
  MGG_03274 [XP_003716690.1]
GH125
  MGG_04128 [EDJ99431.1]
  MGG_14663 [XP_003718313.1]
  MGG_15950 [XP_003715754.1]
  MGG_11651 (fragment) [XP_003718960.1]
  MGG_17521 (fragment) [XP_003718961.1]
GH125+GH16
  MG00165.4 [XP_369079.1]
GH128
  MGG_08577 [EDJ97091.1]
  MGG_11998 [EDJ98858.1]
  MGG_02257 [XP_003709028.1]
  MGG_10699 [XP_003720345.1]
  MGG_11998 [XP_003720283.1]
GH131
  MGG_12835 [XP_003717130.1]
GH131+CBM1
  MGG_08408 [XP_003715650.1]
GH132
  MGG_00505 [EDK02877.1]
  MGG_11149 [XP_003714751.1]
GH146
  MGG_09030 [XP_003721306.1]
GH146+GH146
  MGG_06590 [XP_003716943.1]
GHnc
  MG03682.4 [XP_361139.1]
  MGG_01956 [XP_003719318.1]
  MGG_09321 [XP_003720306.1]
  MGG_13993 [XP_003716064.1]
  MGG_12766 [XP_003716841.1]
  MGG_07767 [XP_003712980.1]
  MGG_06189 [XP_003712073.1]
GT1
  MG05975.4 [XP_369489.1]
  MG05824.4 [XP_369640.1]
  MG03927.4 [XP_361453.1]
  MG02159.4 [XP_365457.1]
  MG08724.4 [XP_363140.1]
  MG02217.4 [XP_365515.1]
  MG08919.4 [XP_364074.1]
  MG01961.4 [XP_365259.1]
  MGG_08954 [XP_003713993.1]
  MGG_07272 [XP_003715496.1]
  MGG_03459 [XP_003716467.1]
  MGG_03643 [XP_003716246.1]
  MGG_14351 [XP_003717748.1]
GT2
  MG09962.4 (chitin synthase) [XP_365117.1]
  MG06137.4 [XP_369327.1]
  MG05077.4 [XP_359700.1]
  MG01191.4 [XP_363265.1]
  MG01802.4 [XP_363876.1]
  MG08502.4 [XP_362935.1]
  MGG_13013 [XP_003712159.1]
  MGG_09551 [XP_003712190.1]
  MGG_13014 [XP_003712158.1]
  MGG_04145 [XP_003719685.1]
  MGG_06064 [XP_003711918.1]
GT3
  MG07289.4 [XP_367364.1]
GT4
  MG03883.4 [XP_361409.1]
  MG03933.4 [XP_361459.1]
  MG00195.4 [XP_369049.1]
  MG02384.4 [XP_365682.1]
GT8
  MG04092.4 [XP_361618.1]
  MGG_07493 [XP_003711402.1]
GT15
  MG01140.4 [XP_368104.1]
  MG08692.4 [XP_363108.1]
  MG08182.4 [XP_362599.1]
  MGG_04514 [XP_003713561.1]
GT17
  MG04516.4 [XP_362071.1]
GT20
  MG03441.4 [XP_360898.1]
  trehalose-6-phosphate synthase (Tps1; MoTps1; MG03860.4) [XP_361386.1]
  MGG_14118 [XP_003719270.1]
GT21
  UDP-Glc: ceramide glucosyltransferase (MG10668.4) [AAK73019.1]
GT22
  MGG_04979 [XP_003712478.1]
  MGG_09909 [XP_003710006.1]
  MGG_14835 [XP_003717392.1]
  MGG_06391 [XP_003717180.1]
GT24
  MG03510.4 [XP_360967.1]
GT31
  MG01977.4 [XP_365275.1]
  MGG_11486 [XP_003718150.1]
GT32
  MG10894.4 [XP_361211.1]
  MG03361.4 [XP_360818.1]
  MG00163.4 [XP_369081.1]
  MG02562.4 [XP_366486.1]
  MG08652.4 [XP_363068.1]
  MG02859.4 [XP_366783.1]
  MGG_05011 [XP_003712515.1]
  MGG_15239 [XP_003711750.1]
GT33
  MG10494.4 [XP_366275.1]
GT34
  MG07163.4 [XP_367238.1]
  MG00164.4 [XP_369080.1]
GT35
  glycogen phosphorylase (Gph1;MG01819.4) [XP_363893.1]
GT39
  MG04427.4 [XP_361982.1]
  MG02954.4 [XP_366878.1]
  MGG_07190 [XP_003715396.1]
GT41
  MGG_06896 [XP_003709624.1]
GT48
  MG00865.4 (fragment) [XP_368379.1]
GT50
  MG09243.4 [XP_364398.1]
GT55
  MG04781.4 [XP_362336.1]
GT57
  MG09310.4 [XP_364465.1]
  MGG_05686 [XP_003710585.1]
GT58
  MG08010.4 (Alg3) [EHA55153.1]
GT59
  MGG_03990 [XP_003719863.1]
GT61
  MG07979.4 [XP_368075.1]
  MG08052.4 [XP_362469.1]
  MGG_13971 [XP_003716011.1]
GT62
  MG06191.4 [XP_369273.1]
  MG00171.4 [XP_369073.1]
  MGG_12335 [XP_003715272.1]
GT66
  MGG_04773 [XP_003713725.1]
GT69
  MG07230.4 [XP_367305.1]
  MG00555.4 [XP_368689.1]
  MG02801.4 (fragment) [XP_366725.1]
  MGG_01445 [XP_003714395.1]
GT71
  MG07729.4 [EAA53452.1]
  MG02268.4 [EAA54283.1]
  MG09806.4 [EAA53843.1]
  MG05797.4 [EAA52669.1]
GT76
  MG00636.4 [EAA48978.1]
GT90
  MG06275.4 [XP_369760.1]
  MG10853.4 [XP_360541.1]
  MG00746.4 [XP_368498.1]
  MG01982.4 [XP_365280.1]
  MGG_01856 [XP_003714878.1]
  MGG_02662 [XP_003721115.1]
GTnc
  MG08232.4 [XP_362816.1]
  MG08501.4 [XP_362936.1]
  MG03081.4 [XP_367005.1]
  MG02269.4 [XP_365567.1]
  MG02574.4 [EAA47331.1]
  MGG_08263 [XP_003715822.1]
  MGG_13711 [XP_003708890.1]
  MGG_07214 [XP_003715427.1]
  MGG_15306 [XP_003710842.1]
  MGG_15354 [XP_003716010.1]
  MGG_06886 [XP_003709616.1]
  MGG_05717 [XP_003710618.1]
PL1
  pectate lyase (MoPL1; MGG_04348) [EHA47089.1]
  MGG_07566 [EHA51674.1]
PL3
  MGG_05875 / MG05875.4 [EHA51896.1]
PL4
  MGG_06041 [XP_003711890.1]
PL20
  MGG_01764 [EDK04511.1]
PL26
  MGG_00046 [EHA49514.1]
PL42
  MGG_14899 [EHA47224.1]
CE1
  MG07294.4 [XP_367369.1]
  MG10618.4 [XP_366400.1]
CE1+CBM1
  MG03746.4 [XP_361272.1]
CE2
  MG08550.4 [XP_362887.1]
CE3
  MG03338.4 [XP_360795.1]
  MGG_05879 [XP_003711707.1]
CE4
  MG05828.4 [XP_369636.1]
  MG03461.4 [XP_360918.1]
  MG04704.4 [XP_362259.1]
  MG01868.4 [XP_363942.1]
  MG08356.4 [XP_362692.1]
  MG08774.4 [XP_363190.1]
CE4+CBM18
  MG05023.4 [XP_359754.1]
CE4+CBM18+CBM18
  MGG_14966 [XP_003719393.1]
CE5
  MG05798.4 [XP_369666.1]
  MG11091.4 [XP_367452.1]
  MG03440.4 [XP_360897.1]
  MG03792.4 [XP_361318.1]
  MG01146.4 [XP_368098.1]
  MG04237.4 [XP_361763.1]
  MG00734.4 [XP_368510.1]
  MG02393.4 [XP_365691.1]
  MG09100.4 [XP_364255.1]
  MG01943.4 [XP_365241.1]
  MG09840.4 [XP_364995.1]
  MG10437.4 [XP_366218.1]
  MGG_10515 [XP_003710124.1]
  MGG_11966 [XP_003710417.1]
  MGG_12016 [XP_003720230.1]
  MGG_14959 (fragment) [XP_003719550.1]
  MGG_14095 (fragment) [XP_003713319.1]
CE8
  MG00618.4 [XP_368626.1]
CE9
  MG00620.4 [XP_368624.1]
CE12
  MG07677.4 [XP_367766.1]
  MGG_15479 [XP_003710104.1]
  MGG_01195 [XP_003714083.1]
CE15
  MG03128.4 [XP_360585.1]
CE16
  MGG_00215 [EDK03200.1]
  MGG_04194 [XP_003719628.1]
CEnc
  MG00110.4 [XP_369134.1]
  MG10477.4 [XP_366258.1]
  MG02543.4 [XP_366467.1]
  MGG_15373 [XP_003719302.1]
CEnc+CBM1
  MG10040.4 [XP_365195.1]
AA1
  MGG_00551 [EDK02827.1]
  laccase (MGG_08523) [EDJ97021.1]
  MGG_13464 [XP_003711640.1]
  MGG_02156 [XP_003708928.1]
  MGG_05790 [XP_003712139.1]
  MGG_14307 [XP_003713236.1]
  ORF [EAQ71537.1]
  MGG_02876 [XP_003720855.1]
  MGG_09102 [XP_003711208.1]
  MGG_09103 [XP_003711209.1]
  MGG_07771 [XP_003712987.1]
  MGG_11608 [XP_003718807.1]
  MGG_00423 [XP_003718650.1]
  MGG_07220 [XP_003715436.1]
  MGG_08127 [XP_003715087.1]
AA2
  MGG_14940 [XP_003720011.1]
  MGG_07790 [XP_003713008.1]
  MGG_10877 [XP_003719370.1]
AA3
  MG09189.4 [EAA55382.1]
  MG07569.4 [EAA53292.1]
  MG08487.4 [EAA49572.1]
  MGG_13253 [XP_003711760.1]
  MGG_07580 [XP_003711497.1]
  MGG_02371 [XP_003709140.1]
  MGG_16853 [XP_003712567.1]
  MGG_15347 [XP_003715938.1]
  MGG_15702 [XP_003714416.1]
  MGG_15026 [XP_003721102.1]
  MGG_10479 [XP_003713382.1]
  MGG_00779 [XP_003718214.1]
  MGG_06596 [XP_003716932.1]
  MGG_09072 [XP_003711174.1]
  MGG_11676 [XP_003719058.1]
  MGCH7_ch7g163 [EAQ70756.1]
  MGG_14477 [XP_003719535.1]
  MGG_02127 [XP_003708901.1]
  MGG_15703 [XP_003714417.1]
  MGG_16559 [XP_003711129.1]
AA5
  MGG_02368 [XP_003709137.1]
  MGG_01655 [XP_003714641.1]
  alcohol oxidase (PoAlcOX; MGG_10878) [XP_003719369.1]
AA6
  MGG_01569 [XP_003714546.1]
AA7
  MGG_05337 [XP_003710173.1]
AA8
  MGG_06611 [XP_003716917.1]
  MGG_00074 [XP_003719066.1]
  MGG_06206 [XP_003712094.1]
  MGG_09845 [XP_003720394.1]
  MGG_07949 [XP_003713191.1]
AA8+AA3
  MGG_13809 [XP_003710939.1]
AA8+AA3+CBM1
  MGG_11036 [XP_003712902.1]
AA9
  MG05364.4 [EAA54572.1]
  MG07686.4 [EAA53409.1]
  MG07300.4 [EAA56945.1]
  MG08020.4 [EAA57051.1]
  MG08254.4 [EAA57285.1]
  MG08066.4 (fragment) [EAA57097.1]
  MG04547.4 [EAA50788.1]
  MG09709.4 [EAA49718.1]
  MG09439.4 [EAA51422.1]
  MG07631.4 [EAA53354.1]
  MGG_06621 [XP_003716906.1]
  MGG_12696 [XP_003721313.1]
  MGG_02502 [XP_003709306.1]
  MGG_13622 [XP_003717521.1]
  MGG_07575 [XP_003711490.1]
  MGG_11948 [XP_003709110.1]
  MGG_16080 (fragment) [XP_003709033.1]
  MGG_16043 (fragment) [XP_003708922.1]
AA9+CBM1
  MG08409.4 [EAA57439.1]
  MG06229.4 (fragment) [EAA56258.1]
  MGG_04057 [XP_003719782.1]
  MGG_13241 [XP_003711808.1]
  MGG_12733 (fragment) [XP_003716689.1]
AA9+CBM18
  MG06069.4 [EAA52941.1]
AA11
  MGG_09527 [EHA52406.1]
  MGG_13619 [EHA51197.1]
  MGG_05070 [EHA52778.1]
  MGG_04880 [EHA52554.1]
  MGG_11774 [EHA57166.1]
  MGG_15266 (fragment) [EHA53425.1]
  MGG_13719 (fragment) [XP_003708917.1]
AA12
  MGG_00577 [EHA48884.1]
  MGG_09782 [EHA51243.1]
  MGG_04936 [EHA52621.1]
  MGG_09575 [EHA52355.1]
  MGG_09575 [XP_003712162.1]
AA13+CBM20
  MoLPMO13A (MG10208;MGCH7_ch7g978) [XP_365988.1]
AA16
  MGG_07676 [EHA51809.1]
  MGG_01401 [EHA54539.1]
  MGG_00245 [EHA49277.1]
  MGG_01401 [XP_003714346.1]
  MGG_07676 [XP_003711616.1]
  MGG_00245 [XP_003718861.1]
CBM1
  MGG_13549 [EDJ94650.1]
  MGG_10113 [XP_003717397.1]
CBM1+CBM1+CBM1+CBM1
  MG08025.4 [XP_362442.1]
CBM1+CEnc
  MGG_13625 [XP_003717525.1]
CBM1+GH10
  endo-β-1,4-xylanase (Xyl6;MG02245.4;MGG_02245) [AAM95237.1]
CBM1+GH5
  MG10083.4 [XP_365863.1]
CBM1+GH6
  cellobiohydrolase (MoCel6A;MG05520.4) [XP_360146.1]
CBM18
  MG07623.4 [XP_367712.1]
  MG07353.4 [XP_367428.1]
  MGG_13256 [XP_003711752.1]
  MGG_09248 [XP_003709875.1]
CBM18+CBM18
  MG00227.4 [XP_369017.1]
  MG03784.4 [XP_361310.1]
  MG05351.4 [XP_359976.1]
  MGG_05418 [XP_003710278.1]
CBM18+CBM18+CBM18
  MG06771.4 [XP_370274.1]
  MGG_08729 [XP_003719257.1]
  MGG_13275 [XP_003711737.1]
  MGG_02142 [XP_003708918.1]
CBM18+CBM18+CBM18+AA7
  chitooligosaccharide oxidase (MoChi7A;MGG_09717) [XP_003717634.1]
CBM18+CBM18+CBM18+CBM18
  MGG_15185 [XP_003711196.1]
CBM18+CBM18+CBM18+CBM18+CBM18+AA5
  MGG_05865 [XP_003711695.1]
CBM18+CBM18+GH18
  MG04534.4 [XP_362089.1]
CBM18+CE4+CBM18
  MGG_12939 [XP_003712634.1]
CBM18+GH16
  MG01134.4 [XP_368110.1]
CBM18+GH18+CBM18+CBM18
  MG01336.4 [XP_363410.1]
CBM21
  MGG_07660 [XP_003711593.1]
CBM48
  MGG_06930 [XP_003709669.1]
  MGG_00987 [XP_003717962.1]
CBM48+GH13
  MG03186.4 [XP_360643.1]
CBM50
  lectin (MGG_03307) [EDK00177.1]
  MGG_09548 [XP_003712193.1]
  MGG_07571 [XP_003711486.1]
CBM50+CBM50
  MGG_10097 [XP_003717420.1]
  MGG_03468 [XP_003716457.1]
CBM50+CBM50+CBM50
  MGG_04532 [XP_003713584.1]
  MGG_09419 [XP_003720185.1]
CBM52
  MGG_05232 [EDJ95149.1]
CBM63
  MG07556.4 [XP_367645.1]
CBM91
  MG09988.4 [XP_365143.1]

The entry described above is Pyricularia oryzae 70-15.